Pathway: Oxytocin signaling pathway - Capra hircus (goat)
KEGG pathway chx04921
Organism: Capra hircus (goat) (Eukaryotes > Animals > Mammals > Artiodactyla)
Projected from a reference pathway through KEGG orthologs, so not all of it need apply to this organism.
Class: Organismal Systems > Endocrine system

Oxytocin (OT) is a nonapeptide synthesized by the magno-cellular neurons located in the supraoptic (SON) and paraventricular (PVN) nuclei of the hypothalamus. It exerts a wide variety of central and peripheral effects. However, its best-known and most well-established roles are stimulation of uterine contractions during parturition and milk release during lactation. Oxytocin also influences cardiovascular regulation and various social behaviors. The actions of OT are all mediated by one type of OT receptor (OTR). This is a transmembrane receptor belonging to the G-protein-coupled receptor superfamily. The main signaling pathway is the Gq/PLC/Ins3 pathway, but the MAPK and the RhoA/Rho kinase pathways are also activated, contributing to increased prostaglandin production and direct contractile effect on myometrial cells. In the cardiovascular system, OTR is associated with the ANP-cGMP and NO-cGMP pathways, which reduce the force and rate of contraction and increase vasodilatation.

## Interactions and regulation (reference wiring, genes placed by orthology)
- MAP2K5 activates MAPK7 by phosphorylation.
- MAPK7 induces expression of PTGS2, MEF2C, JUN, CCND1, FOS and ELK1.
- OXT activates OXTR.
- OXTR activates 102189950 [GNAQ], 102188874 [GNAS]/108633189 [GNAS], GNAI2 group (GNAI2, GNAI1, GNAI3, GNAO1) and CACNA1C group (CACNA1C, CACNA1D, CACNA1F, CACNA1S, CACNB1, CACNB2, CACNB3, CACNB4, CACNA2D1, CACNA2D2, CACNA2D3, CACNA2D4, CACNG1, CACNG2, CACNG3, CACNG4, CACNG5, CACNG6, CACNG7, CACNG8, 106503294 [CACNG4]).
- OXTR indirectly activates RHOA.
- 102189950 [GNAQ] activates HRAS/KRAS/NRAS and PLCB2 group (PLCB2, PLCB4, PLCB1, PLCB3).
- 102189950 [GNAQ] inhibits KCNJ2 group (KCNJ2, KCNJ12, KCNJ4, KCNJ14).
- HRAS/KRAS/NRAS activates RAF1.
- RAF1 activates MAP2K1/MAP2K2 by phosphorylation.
- MAP2K1/MAP2K2 activates MAPK1/MAPK3 by phosphorylation.
- MAPK1/MAPK3 activates PLA2G4A group (PLA2G4A, PLA2G4E, PLA2G4D, PLA2G4F, 102175216 [PLA2G4]) by phosphorylation.
- MAPK1/MAPK3 induces expression of PTGS2, MEF2C, JUN, CCND1, FOS and ELK1.
- PLA2G4A group activates Arachidonate.
- PLCB2 group activates Diacylglycerol and D-myo-Inositol 1,4,5-trisphosphate.
- D-myo-Inositol 1,4,5-trisphosphate activates ITPR1/ITPR2/ITPR3.
- Diacylglycerol activates PRKCA/PRKCB/PRKCG.
- PRKCA/PRKCB/PRKCG activates CD38 and EEF2K.
- PRKCA/PRKCB/PRKCG activates RAF1 by phosphorylation.
- CD38 activates Cyclic ADP-ribose.
- Cyclic ADP-ribose activates TRPM2 and RYR1/RYR2/RYR3.
- EEF2K inhibits EEF2 by phosphorylation.
- RHOA activates ROCK1/ROCK2.
- ROCK1/ROCK2 inhibits PPP1CB group (PPP1CB, PPP1CC, PPP1CA, PPP1R12A, PPP1R12B, PPP1R12C) by phosphorylation.
- PPP1CB group activates MYL6 group (MYL6, MYL6B, MYL9, 102168967 [MYL6]) by dephosphorylation.
- GNAI2 group activates KCNJ3 group (KCNJ3, KCNJ6, KCNJ9, KCNJ5).
- GNAI2 group inhibits ADCY1 group (ADCY1, ADCY2, ADCY3, ADCY4, ADCY5, ADCY6, ADCY7, ADCY8, ADCY9).
- GNAI2 group indirectly activates PLCB2 group, PIK3CG/PIK3R6/PIK3R5 and SRC.
- ADCY1 group activates 3',5'-Cyclic AMP.
- 3',5'-Cyclic AMP activates PRKACB/PRKACA.
- PIK3CG/PIK3R6/PIK3R5 indirectly activates EGFR.
- EGFR indirectly activates MAPK1/MAPK3.
- MAPK1/MAPK3 induces expression of CDKN1A.
- PLCB2 group indirectly activates EGFR.
- SRC indirectly activates EGFR.
- 102188874 [GNAS]/108633189 [GNAS] activates ADCY1 group.
- Calcium cation activates PRKCA/PRKCB/PRKCG and CALM3 group (CALM3, CALML4, CALM2, CALM1, CALML6, 102175311 [CALM], 106502751 [CALM]).
- CALM3 group activates PPP3CA group (PPP3CA, PPP3CC, PPP3CB, PPP3R2, PPP3R1), CAMKK2, CAMK1G group (CAMK1G, CAMK1D, CAMK1, CAMK2D, CAMK2B, CAMK2A, CAMK2G, CAMK4) and MYLK4 group (MYLK4, MYLK3, MYLK2, MYLK).
- PPP3CA group activates NFATC1/NFATC3/NFATC4 by dephosphorylation.
- NFATC1/NFATC3/NFATC4 induces expression of PTGS2, RGS2/102183454 [RGS2] and RCAN1.
- CAMK1G group activates NOS3.
- NOS3 activates Nitric oxide.
- Nitric oxide activates GUCY1A1 group (GUCY1A1, GUCY1A2, GUCY1B1, 102182418 [GUCY1B]).
- GUCY1A1 group activates 3',5'-Cyclic GMP.
- CAMKK2 activates PRKAA2 group (PRKAA2, PRKAA1, PRKAB2, PRKAB1, PRKAG3, PRKAG1, PRKAG2).
- MYLK4 group activates MYL6 group by phosphorylation.
- NPPA activates NPR1/NPR2.
- NPR1/NPR2 activates 3',5'-Cyclic GMP.
- ACTG1/ACTB binds MYL6 group.

## Genes
- MYLK4 (102181454): myosin light chain kinase family member 4 isoform X1 [K00907; EC 2.7.11.18]
- MYLK3 (102181980): myosin light chain kinase 3 isoform X1 [K00907; EC 2.7.11.18]
- MYLK2 (102182147): myosin light chain kinase 2, skeletal/cardiac muscle [K00907; EC 2.7.11.18]
- MYLK (102190641): LOW QUALITY PROTEIN: myosin light chain kinase, smooth muscle [K00907; EC 2.7.11.18]
- CD38 (102172881): ADP-ribosyl cyclase/cyclic ADP-ribose hydrolase 1 [K01242; EC 3.2.2.6, 2.4.99.20]
- CALM3 (102169697): calmodulin [K02183]
- CALML4 (102171428): calmodulin-like protein 4 isoform X1 [K02183]
- CALM2 (102172164): calmodulin isoform X1 [K02183]
- 102175311: calmodulin [K02183]
- CALM1 (102185007): calmodulin [K02183]
- CALML6 (102187248): LOW QUALITY PROTEIN: calmodulin-like protein 6 [K02183]
- 106502751: calmodulin-like protein 3 [K02183]
- PRKCA (102180890): protein kinase C alpha type [K02677; EC 2.7.11.13]
- HRAS (102186668): GTPase HRas isoform X1 [K02833]
- EEF2 (102176034): elongation factor 2 [K03234]
- OXTR (102185124): oxytocin receptor [K04229]
- PRKACB (102168790): cAMP-dependent protein kinase catalytic subunit beta isoform X1 [K04345; EC 2.7.11.11]
- PRKACA (102173379): cAMP-dependent protein kinase catalytic subunit alpha [K04345; EC 2.7.11.11]
- PPP3CA (102176770): serine/threonine-protein phosphatase 2B catalytic subunit alpha isoform isoform X1 [K04348; EC 3.1.3.16]
- PPP3CC (102179767): serine/threonine-protein phosphatase 2B catalytic subunit gamma isoform isoform X1 [K04348; EC 3.1.3.16]
- PPP3CB (102184033): serine/threonine-protein phosphatase 2B catalytic subunit beta isoform isoform X1 [K04348; EC 3.1.3.16]
- EGFR (102172767): epidermal growth factor receptor [K04361; EC 2.7.10.1]
- RAF1 (108638619): RAF proto-oncogene serine/threonine-protein kinase [K04366; EC 2.7.11.1]
- MAP2K1 (102190520): dual specificity mitogen-activated protein kinase kinase 1 isoform X4 [K04368; EC 2.7.12.2]
- MAP2K2 (102175285): dual specificity mitogen-activated protein kinase kinase 2 [K04369; EC 2.7.12.2]
- MAPK1 (102186040): mitogen-activated protein kinase 1 [K04371; EC 2.7.11.24]
- MAPK3 (102188824): mitogen-activated protein kinase 3 [K04371; EC 2.7.11.24]
- ELK1 (102170129): ETS domain-containing protein Elk-1 [K04375]
- FOS (102171520): proto-oncogene c-Fos [K04379]
- NFATC1 (102188180): nuclear factor of activated T-cells, cytoplasmic 1 isoform X1 [K04446]
- JUN (102185423): transcription factor AP-1 [K04448]
- MEF2C (102175290): myocyte-specific enhancer factor 2C [K04454]
- MAP2K5 (102170427): dual specificity mitogen-activated protein kinase kinase 5 isoform X1 [K04463; EC 2.7.12.2]
- MAPK7 (102180534): mitogen-activated protein kinase 7 isoform X1 [K04464; EC 2.7.11.24]
- CCND1 (102169650): G1/S-specific cyclin-D1 [K04503]
- RHOA (102181169): transforming protein RhoA [K04513]
- ROCK1 (102171022): rho-associated protein kinase 1 [K04514; EC 2.7.11.39]
- CAMK2D (102175934): calcium/calmodulin-dependent protein kinase type II subunit delta isoform X1 [K04515; EC 2.7.11.17]
- CAMK2B (102176762): calcium/calmodulin-dependent protein kinase type II subunit beta isoform X1 [K04515; EC 2.7.11.17]
- CAMK2A (102185084): calcium/calmodulin-dependent protein kinase type II subunit alpha isoform X1 [K04515; EC 2.7.11.17]
- CAMK2G (102185715): calcium/calmodulin-dependent protein kinase type II subunit gamma isoform X1 [K04515; EC 2.7.11.17]
- GNAO1 (102186145): guanine nucleotide-binding protein G(o) subunit alpha isoform X1 [K04534]
- GNAI2 (100860765): guanine nucleotide-binding protein G(i) subunit alpha-2 [K04630]
- GNAI1 (102185804): guanine nucleotide-binding protein G(i) subunit alpha-1 [K04630]
- GNAI3 (108635583): guanine nucleotide-binding protein G(k) subunit alpha [K04630]
- 102188874: guanine nucleotide-binding protein G(s) subunit alpha [K04632]
- 108633189: guanine nucleotide-binding protein G(s) subunit alpha [K04632]
- 102189950: guanine nucleotide-binding protein G(q) subunit alpha [K04634]
- CACNA1C (100861292): voltage-dependent L-type calcium channel subunit alpha-1C isoform X1 [K04850]
- CACNA1D (102174706): voltage-dependent L-type calcium channel subunit alpha-1D [K04851]
- CACNA1F (102189746): voltage-dependent L-type calcium channel subunit alpha-1F isoform X1 [K04853]
- CACNA1S (102176151): voltage-dependent L-type calcium channel subunit alpha-1S [K04857]
- CACNA2D1 (102183035): voltage-dependent calcium channel alpha-2/delta-1 [K04858]
- CACNA2D2 (102175908): voltage-dependent calcium channel alpha-2/delta-2 [K04859]
- CACNA2D3 (102172849): voltage-dependent calcium channel alpha-2/delta-3 [K04860]
- CACNA2D4 (102176592): voltage-dependent calcium channel alpha-2/delta-4 [K04861]
- CACNB1 (102178206): voltage-dependent calcium channel beta-1 [K04862]
- CACNB2 (102182803): voltage-dependent calcium channel beta-2 [K04863]
- CACNB3 (102182201): voltage-dependent calcium channel beta-3 [K04864]
- CACNB4 (102179332): voltage-dependent calcium channel beta-4 [K04865]
- CACNG1 (106503290): voltage-dependent calcium channel gamma-1 [K04866]
- CACNG2 (102174727): voltage-dependent calcium channel gamma-2 [K04867]
- CACNG3 (102172403): voltage-dependent calcium channel gamma-3 [K04868]
- 106503294: voltage-dependent calcium channel gamma-4 [K04869]
- CACNG4 (108638201): voltage-dependent calcium channel gamma-4 [K04869]
- CACNG5 (102181161): voltage-dependent calcium channel gamma-5 [K04870]
- CACNG6 (102176552): voltage-dependent calcium channel gamma-6 [K04871]
- CACNG7 (102176258): voltage-dependent calcium channel gamma-7 [K04872]
- CACNG8 (108638090): voltage-dependent calcium channel gamma-8 [K04873]
- ITPR1 (102188092): inositol 1,4,5-trisphosphate receptor type 1 isoform X1 [K04958]
- ITPR2 (102170858): inositol 1,4,5-trisphosphate receptor type 2 [K04959]
- ITPR3 (102184768): inositol 1,4,5-trisphosphate receptor type 3 [K04960]
- RYR1 (102179229): ryanodine receptor 1 isoform X1 [K04961]
- RYR2 (102180565): ryanodine receptor 2 [K04962]
- RYR3 (102191052): ryanodine receptor 3 [K04963]
- TRPM2 (102171382): transient receptor potential cation channel subfamily M member 2 [K04977; EC 3.6.1.13]
- KCNJ2 (102168940): inward rectifier potassium channel 2 [K04996]
- KCNJ3 (102176650): G protein-activated inward rectifier potassium channel 1 isoform X1 [K04997]
- KCNJ4 (102182956): inward rectifier potassium channel 4 [K04998]
- KCNJ5 (102169739): G protein-activated inward rectifier potassium channel 4 [K04999]
- KCNJ6 (102176463): G protein-activated inward rectifier potassium channel 2 [K05000]
- KCNJ9 (102170924): potassium inwardly-rectifying channel subfamily J member 9 [K05002]
- KCNJ12 (102174425): ATP-sensitive inward rectifier potassium channel 12 [K05005]
- KCNJ14 (102177462): ATP-sensitive inward rectifier potassium channel 14 [K05007]
- OXT (108637398): oxytocin-neurophysin 1 [K05243]
- ACTG1 (100860883): actin, cytoplasmic 2 [K05692]
- ACTB (102179831): actin, cytoplasmic 1 [K05692]
- SRC (102182890): proto-oncogene tyrosine-protein kinase Src isoform X1 [K05704; EC 2.7.10.2]
- PLCB2 (102169966): 1-phosphatidylinositol 4,5-bisphosphate phosphodiesterase beta-2 isoform X1 [K05858; EC 3.1.4.11]
- PLCB4 (102180505): 1-phosphatidylinositol 4,5-bisphosphate phosphodiesterase beta-4 isoform X1 [K05858; EC 3.1.4.11]
- PLCB1 (102188148): 1-phosphatidylinositol 4,5-bisphosphate phosphodiesterase beta-1 isoform X1 [K05858; EC 3.1.4.11]
- PLCB3 (102189653): 1-phosphatidylinositol 4,5-bisphosphate phosphodiesterase beta-3 [K05858; EC 3.1.4.11]
- CAMK4 (102187484): calcium/calmodulin-dependent protein kinase type IV isoform X1 [K05869; EC 2.7.11.17]
- PPP3R2 (102177339): calcineurin subunit B type 2 [K06268]
- PPP3R1 (102182602): calcineurin subunit B type 1 isoform X1 [K06268]
- PPP1CB (102170985): serine/threonine-protein phosphatase PP1-beta catalytic subunit [K06269; EC 3.1.3.16]
- PPP1CC (102181064): serine/threonine-protein phosphatase PP1-gamma catalytic subunit [K06269; EC 3.1.3.16]
- PPP1CA (102181571): serine/threonine-protein phosphatase PP1-alpha catalytic subunit [K06269; EC 3.1.3.16]
- PPP1R12A (102183294): protein phosphatase 1 regulatory subunit 12A isoform X1 [K06270]
- CDKN1A (102179898): cyclin-dependent kinase inhibitor 1 [K06625]
- PRKAA2 (102171295): 5'-AMP-activated protein kinase catalytic subunit alpha-2 [K07198; EC 2.7.11.31]
- PRKAA1 (102181338): 5'-AMP-activated protein kinase catalytic subunit alpha-1 isoform X1 [K07198; EC 2.7.11.31]
- PRKAB2 (102169928): 5'-AMP-activated protein kinase subunit beta-2 [K07199]
- PRKAB1 (102181705): 5'-AMP-activated protein kinase subunit beta-1 [K07199]
- PRKAG3 (100861301): 5'-AMP-activated protein kinase subunit gamma-3 [K07200]
- PRKAG1 (102179737): 5'-AMP-activated protein kinase subunit gamma-1 [K07200]
- PRKAG2 (102180727): 5'-AMP-activated protein kinase subunit gamma-2 isoform X1 [K07200]
- CAMKK2 (102173026): calcium/calmodulin-dependent protein kinase kinase 2 isoform X1 [K07359; EC 2.7.11.17]
- KRAS (102172519): GTPase KRas isoform X1 [K07827]
- NRAS (102187180): GTPase NRas [K07828]
- ADCY1 (102180724): adenylate cyclase type 1 isoform X1 [K08041; EC 4.6.1.1]
- ADCY2 (102171922): adenylate cyclase type 2 [K08042; EC 4.6.1.1]
- ADCY3 (102169019): adenylate cyclase type 3 [K08043; EC 4.6.1.1]
- ADCY4 (102185469): adenylate cyclase type 4 isoform X1 [K08044; EC 4.6.1.1]
- ADCY5 (102189798): adenylate cyclase type 5 [K08045; EC 4.6.1.1]
- ADCY6 (102169557): adenylate cyclase type 6 [K08046; EC 4.6.1.1]
- ADCY7 (102185858): adenylate cyclase type 7 isoform X1 [K08047; EC 4.6.1.1]
- ADCY8 (102184919): adenylate cyclase type 8 isoform X1 [K08048; EC 4.6.1.1]
- ADCY9 (102188104): adenylate cyclase type 9 [K08049; EC 4.6.1.1]
- EEF2K (102168229): eukaryotic elongation factor 2 kinase isoform X1 [K08292; EC 2.7.11.20]
- CAMK1G (102168659): calcium/calmodulin-dependent protein kinase type 1G isoform X1 [K08794; EC 2.7.11.17]
- CAMK1D (102174671): calcium/calmodulin-dependent protein kinase type 1D isoform X1 [K08794; EC 2.7.11.17]
- CAMK1 (102185318): calcium/calmodulin-dependent protein kinase type 1 isoform X1 [K08794; EC 2.7.11.17]
- PTGS2 (100860905): prostaglandin G/H synthase 2 [K11987; EC 1.14.99.1]
- GUCY1A1 (102169692): guanylate cyclase soluble subunit alpha-3 [K12318; EC 4.6.1.2]
- GUCY1A2 (102184168): guanylate cyclase soluble subunit alpha-2 [K12318; EC 4.6.1.2]
- GUCY1B1 (102169406): guanylate cyclase soluble subunit beta-1 [K12319; EC 4.6.1.2]
- 102182418: LOW QUALITY PROTEIN: guanylate cyclase soluble subunit beta-2 [K12319; EC 4.6.1.2]
- NPR1 (102186447): atrial natriuretic peptide receptor 1 [K12323; EC 4.6.1.2]
- NPR2 (100861577): atrial natriuretic peptide receptor 2 precursor [K12324; EC 4.6.1.2]
- PPP1R12B (102181773): protein phosphatase 1 regulatory subunit 12B isoform X1 [K12329]
- NPPA (102181974): natriuretic peptides A precursor [K12334]
- 102168967: myosin light polypeptide 6-like [K12751]
- MYL6 (102170394): myosin light polypeptide 6 isoform X1 [K12751]
- MYL6B (102171409): myosin light chain 6B [K12751]
- MYL9 (102178087): myosin regulatory light polypeptide 9 isoform X1 [K12755]
- NOS3 (102185338): nitric oxide synthase, endothelial [K13242; EC 1.14.13.39]
- 102175216: cytosolic phospholipase A2 beta isoform X1 [K16342; EC 3.1.1.4]
- PLA2G4A (102178930): cytosolic phospholipase A2 isoform X1 [K16342; EC 3.1.1.4]
- PLA2G4E (102187595): cytosolic phospholipase A2 epsilon isoform X1 [K16342; EC 3.1.1.4]
- PLA2G4D (102187867): cytosolic phospholipase A2 delta [K16342; EC 3.1.1.4]
- PLA2G4F (102188141): cytosolic phospholipase A2 zeta isoform X1 [K16342; EC 3.1.1.4]
- NFATC3 (102180958): nuclear factor of activated T-cells, cytoplasmic 3 isoform X1 [K17333]
- NFATC4 (102184725): nuclear factor of activated T-cells, cytoplasmic 4 [K17334]
- ROCK2 (102181692): rho-associated protein kinase 2 isoform X1 [K17388; EC 2.7.11.39]
- PPP1R12C (102187707): protein phosphatase 1 regulatory subunit 12C isoform X1 [K17457]
- RCAN1 (102168299): calcipressin-1 isoform X1 [K17901]
- RGS2 (102168656): regulator of G-protein signaling 2 [K18154]
- 102183454: regulator of G-protein signaling 2 [K18154]
- PRKCB (102172114): protein kinase C beta type isoform X2 [K19662; EC 2.7.11.13]
- PRKCG (102175984): protein kinase C gamma type [K19663; EC 2.7.11.13]
- PIK3CG (102173256): phosphatidylinositol 4,5-bisphosphate 3-kinase catalytic subunit gamma isoform [K21289; EC 2.7.1.153]
- PIK3R6 (102172481): phosphoinositide 3-kinase regulatory subunit 6 isoform X1 [K21290]
- PIK3R5 (102172758): phosphoinositide 3-kinase regulatory subunit 5 isoform X1 [K21290]
